# Ascorbate and aldarate metabolism - Columba livia (rock pigeon)
KEGG pathway clv00053
Organism: Columba livia (rock pigeon) (Eukaryotes > Animals > Birds > other Neoaves)
Projected from a reference pathway through KEGG orthologs, so not all of it need apply to this organism.
Class: Metabolism > Carbohydrate metabolism

## Ascorbate biosynthesis, animals, glucose-1P => ascorbate (module M00129, complete in this genome)
1. D-Glucose 1-phosphate => UDP-glucose. UTP + D-Glucose 1-phosphate <=> Diphosphate + UDP-glucose (R00289, EC 2.7.7.9). Catalysed by UTP--glucose-1-phosphate uridylyltransferase: UGP2 (102084284).
2. UDP-glucose => UDP-glucuronate. UDP-glucose + H2O + 2 NAD+ <=> UDP-glucuronate + 2 NADH + 2 H+ (R00286, EC 1.1.1.22). Catalysed by UDPglucose 6-dehydrogenase: UGDH (102095383).
3. UDP-glucuronate <=> beta-D-Glucuronoside. UDP-glucuronate + ROH <=> UDP + beta-D-Glucuronoside (R01383, EC 2.4.1.17). Catalysed by glucuronosyltransferase: 102089270, 102091821, 102092009, 102093580, 102094129, UGT1A1 (102095474).
4. beta-D-Glucuronoside => D-Glucuronate. H2O + beta-D-Glucuronoside <=> D-Glucuronate + Alcohol (R01478, EC 3.2.1.31). Catalysed by beta-glucuronidase: GUSB (102086031); klotho: KL (102091792).
5. D-Glucuronate <=> L-Gulonate. L-Gulonate + NADP+ <=> D-Glucuronate + NADPH + H+ (R01481, EC 1.1.1.2). Catalysed by alcohol dehydrogenase (NADP+): AKR1A1 (102086095).
6. L-Gulonate <=> L-Gulono-1,4-lactone. L-Gulono-1,4-lactone + H2O <=> L-Gulonate (R02933, EC 3.1.1.17). Catalysed by gluconolactonase: 102095943, 102096126.
7. L-Gulono-1,4-lactone => Ascorbate. L-Gulono-1,4-lactone + Oxygen <=> L-xylo-Hexulonolactone + Hydrogen peroxide (R03184, EC 1.1.3.8). Catalysed by L-gulonolactone oxidase: 102086252. Then: Ascorbate <=> L-xylo-Hexulonolactone (R00647). Non-enzymatic. Alternatively: L-Gulono-1,4-lactone + Oxygen <=> Ascorbate + Hydrogen peroxide (R10053, EC 1.1.3.8). Catalysed by L-gulonolactone oxidase: 102086252.

## Further reactions
* myo-Inositol => D-Glucuronate. myo-Inositol + Oxygen <=> D-Glucuronate + H2O (R01184, EC 1.13.99.1). Catalysed by inositol oxygenase: MIOX (102093018).
* UDP-glucuronate => D-Glucuronate. UDP-glucuronate + H2O <=> UDP + D-Glucuronate (R08615, EC 2.4.1.17). Catalysed by glucuronosyltransferase: 102089270, 102091821, 102092009, 102093580, 102094129, UGT1A1.
* D-Glucuronolactone <=> D-Glucarate. D-Glucuronolactone + NAD+ + 2 H2O <=> D-Glucarate + NADH + H+ (R02957, EC 1.2.1.3). Catalysed by aldehyde dehydrogenase (NAD+): 102085205, 102085381, ALDH2 (102097498); aldehyde dehydrogenase family 9 member A1: ALDH9A1 (102087254); aldehyde dehydrogenase family 7 member A1: ALDH7A1 (102091436).
* 2,5-Dioxopentanoate <=> 2-Oxoglutarate. 2,5-Dioxopentanoate + NADP+ + H2O <=> 2-Oxoglutarate + NADPH + H+ (R00264, EC 1.2.1.3). Catalysed by aldehyde dehydrogenase (NAD+): 102085205, 102085381, ALDH2.

## Modules complete in this genome
* Ascorbate biosynthesis, animals, glucose-1P => ascorbate (M00129)
